Rheumatoid arthritis - Leopardus geoffroyi (Geoffroy's cat)
KEGG pathway lgf05323
Organism: Leopardus geoffroyi (Geoffroy's cat) (Eukaryotes > Animals > Mammals > Carnivora)
Genes are placed on KEGG's reference pathway by orthology. The organism may not use every step.
Class: Human Diseases > Immune disease

Rheumatoid arthritis (RA) is a chronic autoimmune joint disease where persistent inflammation affects bone remodeling leading to progressive bone destruction. In RA, abnormal activation of the immune system elevates pro-inflammatory cytokines and chemokines levels, which can promote synovial angiogenesis and leukocyte infiltration. The synovium forms a hyperplastic pannus with infiltrated macrophage-like and fibroblast-like synoviocytes and invades joints by secreting proteinases and inducing osteoclast differentiation.

Interactions and regulation (reference wiring, genes placed by orthology):
- CD80/CD86 activates CD28 and CTLA4.
- VEGFA activates FLT1.
- ANGPT1 binds TEK.
- ITGAL/ITGB2 binds ICAM1.
- TLR2/TLR4 indirectly activates JUN/FOS.
- TNFSF11 activates TNFRSF11A.

Genes:
- CTSK (123598665): cathepsin K [K01371; EC 3.4.22.38]
- 123602245: interstitial collagenase-like [K01388; EC 3.4.24.7]
- 123602244: matrix metalloproteinase-3 (stromelysin 1, progelatinase) [K01394; EC 3.4.24.17]
- ATP6V1H (123586285): V-type H+-transporting ATPase subunit H [K02144]
- ATP6V1A (123610891): V-type H+-transporting ATPase subunit A [K02145; EC 7.1.2.2]
- ATP6V0D1 (123579313): V-type H+-transporting ATPase subunit d [K02146]
- ATP6V0D2 (123585909): V-type H+-transporting ATPase subunit d [K02146]
- ATP6V1B1 (123580933): V-type H+-transporting ATPase subunit B [K02147]
- ATP6V1B2 (123587943): V-type H+-transporting ATPase subunit B [K02147]
- ATP6V1C2 (123581587): V-type H+-transporting ATPase subunit C [K02148]
- ATP6V1C1 (123585629): V-type H+-transporting ATPase subunit C [K02148]
- ATP6V1D (123584019): V-type H+-transporting ATPase subunit D [K02149]
- ATP6V1E2 (123580738): V-type H+-transporting ATPase subunit E [K02150]
- ATP6V1E1 (123589970): V-type H+-transporting ATPase subunit E [K02150]
- ATP6V1F (123606836): V-type H+-transporting ATPase subunit F [K02151]
- ATP6V1G3 (123586970): V-type H+-transporting ATPase subunit G [K02152]
- ATP6V1G1 (123593824): V-type H+-transporting ATPase subunit G [K02152]
- ATP6V1G2 (123609597): V-type H+-transporting ATPase subunit G [K02152]
- ATP6V0E2 (123607084): V-type H+-transporting ATPase subunit e [K02153]
- ATP6V0E1 (123610526): V-type H+-transporting ATPase subunit e [K02153]
- ATP6V0A2 (123588541): V-type H+-transporting ATPase subunit a [K02154]
- TCIRG1 (123602020): V-type H+-transporting ATPase subunit a [K02154]
- ATP6V0A1 (123603735): V-type H+-transporting ATPase subunit a [K02154]
- ATP6V0A4 (123606935): V-type H+-transporting ATPase subunit a [K02154]
- ATP6V0C (123589779): V-type H+-transporting ATPase 16kDa proteolipid subunit [K02155]
- TNF (123609595): tumor necrosis factor superfamily, member 2 [K03156]
- ATP6V0B (123597754): V-type H+-transporting ATPase 21kDa proteolipid subunit [K03661]
- ATP6AP1 (123594136): V-type H+-transporting ATPase S1 subunit [K03662]
- FOS (123584094): proto-oncogene protein c-fos [K04379]
- IL1A (123581112): interleukin 1 alpha [K04383]
- JUN (123597974): transcription factor AP-1 [K04448]
- IL1B (123581110): interleukin 1 beta [K04519]
- IFNG (123590315): interferon gamma [K04687]
- FLT1 (123591409): FMS-like tyrosine kinase 1 [K05096; EC 2.7.10.1]
- TEK (123593747): (RefSeq) angiopoietin-1 receptor isoform X1 [K05121; EC 2.7.10.1]
- TNFRSF11A (123587401): (RefSeq) tumor necrosis factor receptor superfamily member 11A [K05147]
- PTH (123601401): parathyroid hormone [K05261]
- IL6 (123606540): interleukin 6 [K05405]
- CD80 (123610918): (RefSeq) T-lymphocyte activation antigen CD80 isoform X1 [K05412]
- CD86 (123610956): (RefSeq) T-lymphocyte activation antigen CD86 isoform X1 [K05413]
- IL11 (123578560): interleukin 11 [K05417]
- IL23A (123590922): interleukin 23 subunit alpha [K05426]
- CSF2 (123600612): granulocyte-macrophage colony-stimulating factor [K05427]
- IL15 (123592048): interleukin 15 [K05433]
- VEGFA (123608429): vascular endothelial growth factor A [K05448]
- CSF1 (123598405): macrophage colony-stimulating factor 1 [K05453]
- ANGPT1 (123585597): angiopoietin 1 [K05465]
- TNFSF11 (123597983): (RefSeq) tumor necrosis factor ligand superfamily member 11 [K05473]
- TNFSF13 (123604330): (RefSeq) tumor necrosis factor ligand superfamily member 13 isoform X1 [K05475]
- TNFSF13B (123599693): (RefSeq) tumor necrosis factor ligand superfamily member 13B isoform X1 [K05476]
- IL18 (123600654): interleukin 18 [K05482]
- IL17A (123609737): interleukin 17A [K05489]
- CXCL6 (123595866): C-X-C motif chemokine 5/6 [K05506]
- ITGAL (123588850): (RefSeq) integrin alpha-L isoform X1 [K05718]
- ITGB2 (123610471): (RefSeq) integrin beta-2 [K06464]
- CD28 (123599345): (RefSeq) T-cell-specific surface glycoprotein CD28 [K06470]
- ICAM1 (123605262): (RefSeq) intercellular adhesion molecule 1 isoform X1 [K06490]
- CTLA4 (123599347): (RefSeq) cytotoxic T-lymphocyte protein 4 isoform X1 [K06538]
- 123609888: LOW QUALITY PROTEIN: HLA class II histocompatibility antigen, DP alpha 1 chain [K06752]
- CXCL8 (123595867): interleukin 8 [K10030]
- CXCL12 (123576774): C-X-C motif chemokine 12 [K10031]
- TLR2 (123591244): (RefSeq) toll-like receptor 2 [K10159]
- TLR4 (123592628): (RefSeq) toll-like receptor 4 isoform X1 [K10160]
- CCL5 (123604449): C-C motif chemokine 5 [K12499]
- TGFB1 (123578892): transforming growth factor beta-1 [K13375]
- TGFB2 (123586509): transforming growth factor beta-2 [K13376]
- TGFB3 (123584103): transforming growth factor beta-3 [K13377]
- ACP5 (123605320): tartrate-resistant acid phosphatase type 5 [K14379; EC 3.1.3.2]
- 123603333: C-C motif chemokine 2 [K14624]
- CCL20 (123596965): C-C motif chemokine 20 [K14625]
